Cell wall organisation > cutin and suberin > biosynthesis regulation
Chenopodium quinoa, MapMan bin assignment (MapMan store resource 546)

Identifier: 21.9.3
Parent bin: Cell wall organisation > cutin and suberin
Child terms with annotated genes: Cell wall organisation > cutin and suberin > biosynthesis regulation > transcription factor (SHN) (6)

Cell wall organisation > cutin and suberin > biosynthesis regulation > transcription factor (SHN) (6):
aur62016352-ra aur62012386-ra aur62011530-ra aur62013352-ra aur62011135-ra aur62031516-ra
